# Redox homeostasis > tocopherol biosynthesis > gamma-tocopherol methyltransferase (VTE4/TMT)

Organism: Secale cereale
Source: MapMan bin assignment (PLAZA 5.0)

Genes assigned to this bin (2):
- GWHGASIY032903
- GWHGASIY032904

Identifier: 10.6.6
Parent bin: Redox homeostasis > tocopherol biosynthesis
